Organism: Vreelandella subterranea. Proteins placed by automatic annotation (unreviewed entries).

Sub-pathway: (S)-tetrahydrodipicolinate from L-aspartate
Step 1 of 4: aspartate kinase (EC 2.7.2.4). Genes: SAMN04487958_11358 (A0A1H9WA02)
  L-aspartate + ATP = 4-phospho-L-aspartate + ADP [RHEA:23776]
Step 2 of 4: aspartate-semialdehyde dehydrogenase (EC 1.2.1.11). Genes: asd (SAMN04487958_10990, A0A1H9VGD3)
  L-aspartate 4-semialdehyde + phosphate + NADP(+) = 4-phospho-L-aspartate + NADPH + H(+) [RHEA:24284]
Step 3 of 4: 4-hydroxy-tetrahydrodipicolinate synthase (EC 4.3.3.7). Genes: dapA (SAMN04487958_103216, A0A1H9SFG9)
  L-aspartate 4-semialdehyde + pyruvate = (2S,4S)-4-hydroxy-2,3,4,5-tetrahydrodipicolinate + H2O + H(+) [RHEA:34171]
Step 4 of 4: 4-hydroxy-tetrahydrodipicolinate reductase (EC 1.17.1.8). Genes: dapB (SAMN04487958_10544, A0A1H9THX3)
  (S)-2,3,4,5-tetrahydrodipicolinate + NADP(+) + H2O = (2S,4S)-4-hydroxy-2,3,4,5-tetrahydrodipicolinate + NADPH + H(+) [RHEA:35331]
  (S)-2,3,4,5-tetrahydrodipicolinate + NAD(+) + H2O = (2S,4S)-4-hydroxy-2,3,4,5-tetrahydrodipicolinate + NADH + H(+) [RHEA:35323]

Sub-pathway: LL-2,6-diaminopimelate from (S)-tetrahydrodipicolinate (succinylase route)
Step 1 of 3: 2,3,4,5-tetrahydropyridine-2,6-dicarboxylate N-succinyltransferase (EC 2.3.1.117). Genes: dapD (SAMN04487958_106135, A0A1H9U8Z8)
  (S)-2,3,4,5-tetrahydrodipicolinate + succinyl-CoA + H2O = (S)-2-succinylamino-6-oxoheptanedioate + CoA [RHEA:17325]
Step 3 of 3: succinyl-diaminopimelate desuccinylase (EC 3.5.1.18). Genes: dapE (SAMN04487958_106136, A0A1H9U7P8)
  N-succinyl-(2S,6S)-2,6-diaminopimelate + H2O = (2S,6S)-2,6-diaminopimelate + succinate [RHEA:22608]

Sub-pathway: DL-2,6-diaminopimelate from LL-2,6-diaminopimelate
Step 1 of 1: diaminopimelate epimerase (EC 5.1.1.7). Genes: dapF (SAMN04487958_101420, A0A1H9PV14)
  (2S,6S)-2,6-diaminopimelate = meso-2,6-diaminopimelate [RHEA:15393]

Sub-pathway: L-lysine from DL-2,6-diaminopimelate
Step 1 of 1: diaminopimelate decarboxylase (EC 4.1.1.20). Genes: lysA (SAMN04487958_101421, A0A1H9PV87)
  meso-2,6-diaminopimelate + H(+) = L-lysine + CO2 [RHEA:15101]

Pathway: L-lysine biosynthesis via DAP pathway (amino-acid biosynthesis) in Vreelandella subterranea.
